A KEGG organism pathway
Organism: Chloroflexus aggregans (Prokaryotes > Bacteria > Chloroflexota > Chloroflexus)
Derived from the reference map by orthology, which does not show that the pathway is active here.

## Reaction sequence 1
1. beta-D-Glucose 6-phosphate => D-Glucono-1,5-lactone 6-phosphate. beta-D-Glucose 6-phosphate + NADP+ <=> D-Glucono-1,5-lactone 6-phosphate + NADPH + H+ (R02736, EC 1.1.1.363, 1.1.1.49). Catalysed by glucose-6-phosphate 1-dehydrogenase: Cagg_3190. Alternatively: beta-D-Glucose 6-phosphate + NAD+ <=> D-Glucono-1,5-lactone 6-phosphate + NADH + H+ (R10907, EC 1.1.1.363). Catalysed by glucose-6-phosphate 1-dehydrogenase: Cagg_3190.
2. D-Glucono-1,5-lactone 6-phosphate => 6-Phospho-D-gluconate. D-Glucono-1,5-lactone 6-phosphate + H2O <=> 6-Phospho-D-gluconate (R02035, EC 3.1.1.31). Catalysed by 6-phosphogluconolactonase: Cagg_3477.
3. 6-Phospho-D-gluconate => D-Ribulose 5-phosphate. 6-Phospho-D-gluconate + NADP+ <=> D-Ribulose 5-phosphate + CO2 + NADPH + H+ (R01528, EC 1.1.1.44). Catalysed by 6-phosphogluconate dehydrogenase: Cagg_3189. Alternatively: 6-Phospho-D-gluconate + NAD+ <=> D-Ribulose 5-phosphate + CO2 + NADH + H+ (R10221, EC 1.1.1.343). Catalysed by 6-phosphogluconate dehydrogenase: Cagg_3189.
4. D-Ribulose 5-phosphate <=> D-Xylulose 5-phosphate (R01529, EC 5.1.3.1). Catalysed by ribulose-phosphate 3-epimerase: Cagg_0307.
5. From the product of step 3: D-Ribulose 5-phosphate <=> D-Ribose 5-phosphate. D-Ribose 5-phosphate <=> D-Ribulose 5-phosphate (R01056, EC 5.3.1.6). Catalysed by ribose 5-phosphate isomerase A: Cagg_0308; ribose 5-phosphate isomerase B: Cagg_0859.
6. D-Ribose 5-phosphate + D-Xylulose 5-phosphate <=> Sedoheptulose 7-phosphate + D-Glyceraldehyde 3-phosphate. Sedoheptulose 7-phosphate + D-Glyceraldehyde 3-phosphate <=> D-Ribose 5-phosphate + D-Xylulose 5-phosphate (R01641, EC 2.2.1.1). Catalysed by transketolase: Cagg_1883.
7. Sedoheptulose 7-phosphate + D-Glyceraldehyde 3-phosphate <=> D-Erythrose 4-phosphate + D-Fructose 6-phosphate (R08575, EC 2.2.1.2). Catalysed by transaldolase: Cagg_0636.
8. D-Erythrose 4-phosphate + D-Xylulose 5-phosphate <=> D-Fructose 6-phosphate + D-Glyceraldehyde 3-phosphate. D-Fructose 6-phosphate + D-Glyceraldehyde 3-phosphate <=> D-Erythrose 4-phosphate + D-Xylulose 5-phosphate (R01067, EC 2.2.1.1). Catalysed by transketolase: Cagg_1883.
9. D-Fructose 6-phosphate <=> alpha-D-Glucose 6-phosphate. alpha-D-Glucose 6-phosphate <=> D-Fructose 6-phosphate (R13199, EC 5.3.1.9). Catalysed by glucose-6-phosphate isomerase: Cagg_1484.
10. alpha-D-Glucose 6-phosphate <=> beta-D-Glucose 6-phosphate (R02739, EC 5.3.1.9). Catalysed by glucose-6-phosphate isomerase: Cagg_1484.

## Further reactions
- D-Fructose 6-phosphate => D-Fructose 1,6-bisphosphate. ATP + D-Fructose 6-phosphate <=> ADP + D-Fructose 1,6-bisphosphate (R00756, EC 2.7.1.11). Catalysed by 6-phosphofructokinase 1: Cagg_2702; ATP-dependent phosphofructokinase / diphosphate-dependent phosphofructokinase: Cagg_3643.
- D-Fructose 6-phosphate <=> D-Fructose 1,6-bisphosphate. Diphosphate + D-Fructose 6-phosphate <=> Orthophosphate + D-Fructose 1,6-bisphosphate (R00764, EC 2.7.1.90). Catalysed by ATP-dependent phosphofructokinase / diphosphate-dependent phosphofructokinase: Cagg_3643.
- D-Fructose 1,6-bisphosphate => D-Fructose 6-phosphate. D-Fructose 1,6-bisphosphate + H2O <=> D-Fructose 6-phosphate + Orthophosphate (R00762, EC 3.1.3.11). Catalysed by fructose-1,6-bisphosphatase II: Cagg_0653, Cagg_2118.
- alpha-D-Glucose 6-phosphate <=> beta-D-Fructose 6-phosphate (R02740, EC 5.3.1.9). Catalysed by glucose-6-phosphate isomerase: Cagg_1484.
- D-Glycerate => 2-Phospho-D-glycerate. D-Glycerate + ATP <=> 2-Phospho-D-glycerate + ADP (R08572, EC 2.7.1.165). Catalysed by glycerate 2-kinase: Cagg_3389.
- D-Ribose <=> D-Ribose 5-phosphate. ATP + D-Ribose <=> ADP + D-Ribose 5-phosphate (R01051, EC 2.7.1.15). Catalysed by ribokinase: Cagg_2909.
- alpha-D-Ribose 1-phosphate <=> D-Ribose 5-phosphate (R01057, EC 5.4.2.2). Catalysed by phosphomannomutase / phosphoglucomutase: Cagg_1993.
- 2-Deoxy-D-ribose 5-phosphate <=> D-Glyceraldehyde 3-phosphate. 2-Deoxy-D-ribose 5-phosphate <=> D-Glyceraldehyde 3-phosphate + Acetaldehyde (R01066, EC 4.1.2.4). Catalysed by deoxyribose-phosphate aldolase: Cagg_2818.
- Deoxyribose <=> 2-Deoxy-D-ribose 5-phosphate. 2-Deoxy-D-ribose 5-phosphate + ADP <=> Deoxyribose + ATP (R02750, EC 2.7.1.15). Catalysed by ribokinase: Cagg_2909.

## Other genes on the map
- Cagg_3495: glucose 1-dehydrogenase [K22969; EC 1.1.1.47]

This pathway is Pentose phosphate pathway - Chloroflexus aggregans.
KEGG pathway cag00030
Class: Metabolism > Carbohydrate metabolism

The pentose phosphate pathway is a process of glucose turnover that produces NADPH as reducing equivalents and pentoses as essential parts of nucleotides. There are two different phases in the pathway. One is irreversible oxidative phase in which glucose-6P is converted to ribulose-5P by oxidative decarboxylation, and NADPH is generated. The other is reversible non-oxidative phase in which phosphorylated sugars are interconverted to generate xylulose-5P, ribulose-5P, and ribose-5P. Phosphoribosyl pyrophosphate (PRPP) formed from ribose-5P is an activated compound used in the biosynthesis of histidine and purine/pyrimidine nucleotides. This pathway map also shows the Entner-Doudoroff pathway where 6-P-gluconate is dehydrated and then cleaved into pyruvate and glyceraldehyde-3P.

## Modules complete in this genome
- Pentose phosphate pathway (Pentose phosphate cycle) (M00004)
- Pentose phosphate pathway, oxidative phase, glucose-6P => ribulose-5P (M00006)
- Pentose phosphate pathway, non-oxidative phase, fructose-6P => ribose-5P (M00007)
